Pathway: SNARE interactions in vesicular transport - Leishmania martiniquensis
KEGG pathway lmat04130
Organism: Leishmania martiniquensis (Eukaryotes > Protists > Euglenozoa > Kinetoplasts)
Genes are placed on KEGG's reference pathway by orthology. The organism may not use every step.
Class: Genetic Information Processing > Folding, sorting and degradation

## Interactions and regulation (reference wiring, genes placed by orthology)
* Key: -> activation, -| inhibition, => induced expression, =| repressed expression, --- binding, -+- dissociation, ..> indirect effect, -/- lost interaction, ... state change.
* LSCM1_00967 -> LSCM1_06170/LSCM1_06171
* LSCM1_04350/LSCM1_05204 -> the complex of LSCM1_06229 + LSCM1_06267 + LSCM1_01644

## Genes
* LSCM1_00492 (92510654): syntaxin 1B/2/3 [K08486]
* LSCM1_03170 (92513233): syntaxin 1B/2/3 [K08486]
* LSCM1_03171 (92513234): syntaxin 1B/2/3 [K08486]
* LSCM1_01029 (92511167): syntaxin 16 [K08489]
* LSCM1_01644 (92511756): syntaxin 5 [K08490]
* LSCM1_06170 (92516114): vesicle transport through interaction with t-SNAREs 1 [K08493]
* LSCM1_06171 (92516115): vesicle transport through interaction with t-SNAREs 1 [K08493]
* LSCM1_00433 (92510596): Golgi SNAP receptor complex member 1 [K08495]
* LSCM1_06267 (92516210): Golgi SNAP receptor complex member 2 [K08496]
* LSCM1_04640 (92514650): member of the syntaxin family of t-SNAREs [K08499]
* LSCM1_04350 (92514371): blocked early in transport 1 [K08504]
* LSCM1_05204 (92515189): blocked early in transport 1 [K08504]
* LSCM1_04582 (92514596): syntaxin of plants SYP7 [K08506]
* LSCM1_06187 (92516131): syntaxin of plants SYP7 [K08506]
* LSCM1_07990 (92517849): syntaxin of plants SYP7 [K08506]
* LSCM1_03592 (92513639): vesicle-associated membrane protein 7 [K08515]
* LSCM1_04730 (92514736): vesicle-associated membrane protein 7 [K08515]
* LSCM1_07143 (92517040): vesicle-associated membrane protein 7 [K08515]
* LSCM1_00967 (92511105): synaptobrevin homolog YKT6 [K08516]
* LSCM1_06229 (92516173): vesicle transport protein SEC22 [K08517]
